3-deoxy-D-manno-octulosonate biosynthesis in Nicoletella semolina

Class: Carbohydrate biosynthesis. Proteins placed by automatic annotation (unreviewed entries).

Sub-pathway: 3-deoxy-D-manno-octulosonate from D-ribulose 5-phosphate
Step 2 of 3: 3-deoxy-8-phosphooctulonate synthase (EC 2.5.1.55). Genes: kdsA (EV693_10978, A0A4R2N7E0)
  D-arabinose 5-phosphate + phosphoenolpyruvate + H2O = 3-deoxy-alpha-D-manno-2-octulosonate-8-phosphate + phosphate [RHEA:14053]
